Triacylglycerol biosynthesis in Duganella callida

Class: Glycerolipid metabolism. Proteins placed by automatic annotation (unreviewed entries).

Member: diacylglycerol O-acyltransferase (EC 2.3.1.20). Genes: E4L98_13855 (A0A4Y9SJC6)
  an acyl-CoA + a 1,2-diacyl-sn-glycerol = a triacyl-sn-glycerol + CoA [RHEA:10868]
